Malonyl-CoA biosynthesis in Prauserella rugosa

Class: Lipid metabolism. Proteins placed by automatic annotation (unreviewed entries).

Sub-pathway: malonyl-CoA from acetyl-CoA
Step 1 of 1: acetyl-CoA carboxytransferase (EC 2.1.3.15). Genes: JD82_04143 (A0A660CFZ5)
  N(6)-carboxybiotinyl-L-lysyl-[protein] + acetyl-CoA = N(6)-biotinyl-L-lysyl-[protein] + malonyl-CoA [RHEA:54728]
